# Carbon fixation in photosynthetic organisms - Candidatus Doolittlea endobia
KEGG pathway den00710
Organism: Candidatus Doolittlea endobia (Prokaryotes > Bacteria > Enterobacteria > Doolittlea)
The steps and any description are KEGG's general ones. This genome's genes are matched to them by orthology.
Class: Metabolism > Energy metabolism

[Reductive pentose phosphate cycle (Calvin cycle) (module M00165, partly present)]
Step 1: CO2 + D-Ribulose 1,5-bisphosphate => 3-Phospho-D-glycerate. Reaction R00024. No gene is listed for this step.
Step 2: 3-Phospho-D-glycerate => 3-Phospho-D-glyceroyl phosphate. ATP + 3-Phospho-D-glycerate <=> ADP + 3-Phospho-D-glyceroyl phosphate (R01512, EC 2.7.2.3). Catalysed by phosphoglycerate kinase: pgk (MHIR_DE00544).
Step 3: 3-Phospho-D-glyceroyl phosphate => D-Glyceraldehyde 3-phosphate. D-Glyceraldehyde 3-phosphate + Orthophosphate + NAD+ <=> 3-Phospho-D-glyceroyl phosphate + NADH + H+ (R01061, EC 1.2.1.12). Catalysed by glyceraldehyde 3-phosphate dehydrogenase (phosphorylating): gapA_1 (MHIR_DE00407).
Step 4: D-Glyceraldehyde 3-phosphate <=> Glycerone phosphate (R01015, EC 5.3.1.1). Catalysed by triosephosphate isomerase (TIM): tpiA (MHIR_DE00310).
Step 5: D-Glyceraldehyde 3-phosphate + Glycerone phosphate => D-Fructose 1,6-bisphosphate. D-Fructose 1,6-bisphosphate <=> Glycerone phosphate + D-Glyceraldehyde 3-phosphate (R01068, EC 4.1.2.13). Catalysed by fructose-bisphosphate aldolase, class II: fbaA (MHIR_DE00543).
Step 6: D-Fructose 1,6-bisphosphate => D-Fructose 6-phosphate. Reaction R00762. No gene is listed for this step.
Step 7: D-Fructose 6-phosphate + D-Glyceraldehyde 3-phosphate <=> D-Erythrose 4-phosphate + D-Xylulose 5-phosphate (R01067, EC 2.2.1.1). Catalysed by transketolase: tktA (MHIR_DE00201).
Step 8: D-Erythrose 4-phosphate + Glycerone phosphate => Sedoheptulose 1,7-bisphosphate. Sedoheptulose 1,7-bisphosphate <=> Glycerone phosphate + D-Erythrose 4-phosphate (R01829, EC 4.1.2.13). Catalysed by fructose-bisphosphate aldolase, class II: fbaA.
Step 9: From the product of step 7: D-Erythrose 4-phosphate + D-Fructose 6-phosphate => Sedoheptulose 7-phosphate + D-Glyceraldehyde 3-phosphate. Reaction R08575. No gene is listed for this step.
Step 10: From the product of step 8: Sedoheptulose 1,7-bisphosphate => Sedoheptulose 7-phosphate. Reaction R01845. No gene is listed for this step.
Step 11: Sedoheptulose 7-phosphate + D-Glyceraldehyde 3-phosphate <=> D-Ribose 5-phosphate + D-Xylulose 5-phosphate (R01641, EC 2.2.1.1). Catalysed by transketolase: tktA.
Step 12: D-Ribose 5-phosphate => D-Ribulose 5-phosphate. Reaction R01056. No gene is listed for this step.
Step 13: From the product of step 11: D-Xylulose 5-phosphate => D-Ribulose 5-phosphate. D-Ribulose 5-phosphate <=> D-Xylulose 5-phosphate (R01529, EC 5.1.3.1). Catalysed by ribulose-phosphate 3-epimerase: rpe (MHIR_DE00633).
Step 14: D-Ribulose 5-phosphate => D-Ribulose 1,5-bisphosphate. Reaction R01523. No gene is listed for this step.
